A KEGG organism pathway
Organism: Dactylosporangium sp. AC04546 (Prokaryotes > Bacteria > Actinomycetota > Dactylosporangium)
The steps and any description are KEGG's general ones. This genome's genes are matched to them by orthology.
Only part of this genome's gene assignments is listed here.

Genes
  KZZ52_04065: hypothetical protein [K01247; EC 3.2.2.21]
  KZZ52_32945: AlkA N-terminal domain-containing protein [K01247; EC 3.2.2.21]
  ligA (KZZ52_07050): DNA ligase (NAD+) [K01972; EC 6.5.1.2]
  ligA (KZZ52_21030): DNA ligase (NAD+) [K01972; EC 6.5.1.2]
  polA (KZZ52_48740): DNA polymerase I [K02335; EC 2.7.7.7]
  KZZ52_01355: A/G-specific adenine glycosylase [K03575; EC 3.2.2.31]
  KZZ52_10845: uracil-DNA glycosylase [K03648; EC 3.2.2.27]
  mug (KZZ52_09065): double-stranded uracil-DNA glycosylase [K03649; EC 3.2.2.28]
  nth (KZZ52_03150): endonuclease III [K10773; EC 3.2.2.-, 4.2.99.18]
  nth (KZZ52_30085): endonuclease III [K10773; EC 3.2.2.-, 4.2.99.18]

Name of this pathway: Base excision repair - Dactylosporangium sp. AC04546
KEGG pathway dact03410
Class: Genetic Information Processing > Replication and repair
